Carbon fixation in photosynthetic organisms - Gimesia maris
KEGG pathway gmr00710
Organism: Gimesia maris (Prokaryotes > Bacteria > Planctomycetota > Gimesia)
The steps and any description are KEGG's general ones. This genome's genes are matched to them by orthology.
Class: Metabolism > Energy metabolism

## Reductive pentose phosphate cycle (Calvin cycle) (module M00165, partly present)
1) CO2 + D-Ribulose 1,5-bisphosphate => 3-Phospho-D-glycerate. Reaction R00024. No gene is listed for this step.
2) 3-Phospho-D-glycerate => 3-Phospho-D-glyceroyl phosphate. ATP + 3-Phospho-D-glycerate <=> ADP + 3-Phospho-D-glyceroyl phosphate (R01512, EC 2.7.2.3). Catalysed by phosphoglycerate kinase: pgk (GmarT_04920).
3) 3-Phospho-D-glyceroyl phosphate => D-Glyceraldehyde 3-phosphate. D-Glyceraldehyde 3-phosphate + Orthophosphate + NAD+ <=> 3-Phospho-D-glyceroyl phosphate + NADH + H+ (R01061, EC 1.2.1.12). Catalysed by glyceraldehyde 3-phosphate dehydrogenase (phosphorylating): gapA (GmarT_25300).
4) D-Glyceraldehyde 3-phosphate <=> Glycerone phosphate (R01015, EC 5.3.1.1). Catalysed by triosephosphate isomerase (TIM): GmarT_20920.
5) D-Glyceraldehyde 3-phosphate + Glycerone phosphate => D-Fructose 1,6-bisphosphate. D-Fructose 1,6-bisphosphate <=> Glycerone phosphate + D-Glyceraldehyde 3-phosphate (R01068, EC 4.1.2.13). Catalysed by fructose-bisphosphate aldolase, class I: GmarT_42680; fructose-bisphosphate aldolase, class II: fba (GmarT_10280).
6) D-Fructose 1,6-bisphosphate => D-Fructose 6-phosphate. Reaction R00762. No gene is listed for this step.
7) D-Fructose 6-phosphate + D-Glyceraldehyde 3-phosphate <=> D-Erythrose 4-phosphate + D-Xylulose 5-phosphate (R01067, EC 2.2.1.1). Catalysed by transketolase: tkt (GmarT_41680), dxs_2 (GmarT_53630), tktA (GmarT_53640).
8) D-Erythrose 4-phosphate + Glycerone phosphate => Sedoheptulose 1,7-bisphosphate. Sedoheptulose 1,7-bisphosphate <=> Glycerone phosphate + D-Erythrose 4-phosphate (R01829, EC 4.1.2.13). Catalysed by fructose-bisphosphate aldolase, class I: GmarT_42680; fructose-bisphosphate aldolase, class II: fba.
9) From the product of step 7: D-Erythrose 4-phosphate + D-Fructose 6-phosphate => Sedoheptulose 7-phosphate + D-Glyceraldehyde 3-phosphate. Sedoheptulose 7-phosphate + D-Glyceraldehyde 3-phosphate <=> D-Erythrose 4-phosphate + D-Fructose 6-phosphate (R08575, EC 2.2.1.2). Catalysed by transaldolase: tal_1 (GmarT_52590).
10) From the product of step 8: Sedoheptulose 1,7-bisphosphate => Sedoheptulose 7-phosphate. Reaction R01845. No gene is listed for this step.
11) Sedoheptulose 7-phosphate + D-Glyceraldehyde 3-phosphate <=> D-Ribose 5-phosphate + D-Xylulose 5-phosphate (R01641, EC 2.2.1.1). Catalysed by transketolase: tkt, dxs_2, tktA.
12) D-Ribose 5-phosphate <=> D-Ribulose 5-phosphate (R01056, EC 5.3.1.6). Catalysed by ribose 5-phosphate isomerase B: rpiB (GmarT_07360), ywlF (GmarT_12060).
13) From the product of step 11: D-Xylulose 5-phosphate => D-Ribulose 5-phosphate. D-Ribulose 5-phosphate <=> D-Xylulose 5-phosphate (R01529, EC 5.1.3.1). Catalysed by ribulose-phosphate 3-epimerase: rpe (GmarT_25290).
14) D-Ribulose 5-phosphate => D-Ribulose 1,5-bisphosphate. Reaction R01523. No gene is listed for this step.

## Further reactions
* Oxaloacetate => (S)-Malate. (S)-Malate + NAD+ <=> Oxaloacetate + NADH + H+ (R00342, EC 1.1.1.37). Catalysed by malate dehydrogenase: mdh_2 (GmarT_36500).
* Pyruvate => Phosphoenolpyruvate. ATP + Pyruvate + Orthophosphate <=> AMP + Phosphoenolpyruvate + Diphosphate (R00206, EC 2.7.9.1). Catalysed by pyruvate, orthophosphate dikinase: ppdK (GmarT_11580).
* Oxaloacetate => Phosphoenolpyruvate. ATP + Oxaloacetate <=> ADP + Phosphoenolpyruvate + CO2 (R00341, EC 4.1.1.49). Catalysed by phosphoenolpyruvate carboxykinase (ATP): pckA (GmarT_20670).
